Organism: Ruminiclostridium hungatei. Proteins placed by automatic annotation (unreviewed entries).

Sub-pathway: AMP from ADP
Step 1 of 1: adenylate kinase (EC 2.7.4.3). Genes: adk (CLHUN_31420, A0A1V4SGK0)
  AMP + ATP = 2 ADP [RHEA:12973]

Sub-pathway: AMP from adenine
Step 1 of 1: adenine phosphoribosyltransferase (EC 2.4.2.7). Genes: apt (CLHUN_26450, A0A1V4SHX5)
  AMP + diphosphate = 5-phospho-alpha-D-ribose 1-diphosphate + adenine [RHEA:16609]

Pathway: AMP biosynthesis via salvage pathway (purine metabolism) in Ruminiclostridium hungatei.
